Organism: Musa balbisiana
Source: MbalbisianaCyc enzyme list, placed on PMN pathways by enzyme name (computationally predicted pathway/genome database)

Reactions in order:
1. ATP + UMP => ADP + UDP (EC 2.7.4.22, 2.7.4.14)
   enzyme: UMP kinase, encoded by ITC1587_BCHR10_G29524, ITC1587_BCHR2_G04901, ITC1587_BCHR10_G30280, ITC1587_BCHR10_G30311, ITC1587_BCHR6_G15973, ITC1587_BCHR4_G09434, ITC1587_BCHR4_G09494, ITC1587_BCHR4_G10313
2. ATP + UDP => ADP + UTP (EC 2.7.4.6)
   no enzyme is linked to this step in the database
3. ATP + UTP + L-glutamine + H2O => 2 H+ + ADP + phosphate + CTP + L-glutamate (EC 6.3.4.2)
   enzyme: CTP synthetase, encoded by ITC1587_BCHR6_G16068, ITC1587_BCHR3_G07759, ITC1587_BCHR6_G16648, ITC1587_BCHR3_G08333, ITC1587_BCHR7_G21197, ITC1587_BCHR6_G18417, ITC1587_BCHR8_G21818, ITC1587_BCHR8_G24231, ITC1587_BCHR1_G02780

Genes (17): ITC1587_BCHR10_G29524, ITC1587_BCHR2_G04901, ITC1587_BCHR10_G30280, ITC1587_BCHR10_G30311, ITC1587_BCHR6_G15973, ITC1587_BCHR4_G09434, ITC1587_BCHR4_G09494, ITC1587_BCHR4_G10313, ITC1587_BCHR6_G16068, ITC1587_BCHR3_G07759, ITC1587_BCHR6_G16648, ITC1587_BCHR3_G08333, ITC1587_BCHR7_G21197, ITC1587_BCHR6_G18417, ITC1587_BCHR8_G21818, ITC1587_BCHR8_G24231, ITC1587_BCHR1_G02780

Pathway name: UTP and CTP de novo biosynthesis

Identifier: PWY-7176
Pathway class: Pyrimidine Ribonucleotide De Novo Biosynthesis
Part of: superpathway of pyrimidine deoxyribonucleotides de novo biosynthesis; superpathway of pyrimidine ribonucleosides salvage; superpathway of pyrimidine ribonucleotides de novo biosynthesis; superpathway of pyrimidine nucleobases salvage
Linked pathways: UMP -> pyrimidine nucleobases salvage I -> UMP biosynthesis I; CTP -> pyrimidine deoxyribonucleotides de novo biosynthesis I
Evidence in the reference record: experimental

Summary (from the reference record of this pathway):
General Background Pyrimidine and purine nucleotides are found in all living organisms. They are essential components of nucleic acids, and play a crucial role in growth, development and reproduction, as well as in a large number of essential metabolic progressions such as interconversions from sugars to polysaccharides, glycoproteins and phospholipids [PMID 9576794, 12369616, 16024685, 16669783]. The de novo pyrimidine nucleotide biosynthetic pathway (see UMP biosynthesis I) converts hydrogencarbonate, L-glutamine, L-aspartate and 5-phospho-α-D-ribose 1-diphosphate (PRPP) to UMP (UMP). This pathway appears to be one of the most ancient biochemical pathways as it is evolutionary conserved in all species. UMP is subsequently converted to other pyrimidines, as described in this pathway. About This Pathway The de novo biosynthesis of pyrimidine nucleotides starts with UMP, and proceeds via UDP to UTP. CTP is only formed de novo by deamination of UTP. The first enzyme of the pathway, UMP kinase, catalyzes the phosphorylation of UMP to form UDP. The eukaryotic enzyme also catalyzes the phosphorylation of CMP to CDP, and was thus named UMP/CMP kinase [PMID 15604701]. The next enzyme in the pathway, nucleoside diphosphate kinase (NDK), catalyzes a reaction in which the terminal phosphate of a nucleoside-triphosphate is transferred to a nucleoside-diphosphate - in this case, the transfer of a phosphate from the purine ATP to the pyrimidine UDP, forming UTP. The enzyme has a broad substrate specificity, and is involved in the biosynthesis of several nucleoside-triphosphates, including formation of CTP from CDP. In the plant Arabidopsis thaliana the enzyme is encoded by a small gene family and has been demonstrated to mediate polar auxin transport [PMID 15927941] and interact with other proteins conferring stress tolerance [PMID 12506203]. Interconversion between thymidine and cytidine nucleotides is made possible by the glutamine (or ammonia)-dependent enzyme CTP synthase.
